Pathway: RNA degradation - Methylobacterium oryzae
KEGG pathway mor03018
Organism: Methylobacterium oryzae (Prokaryotes > Bacteria > Alphaproteobacteria > Methylobacterium)
The steps and any description are KEGG's general ones. This genome's genes are matched to them by orthology.
Class: Genetic Information Processing > Folding, sorting and degradation

## Genes
MOC_0097: Dinucleoside polyphosphate hydrolase [K08311; EC 3.6.1.-]
MOC_5335: Ribonuclease E [K08300; EC 3.1.26.12]
eno (MOC_1201): Phosphopyruvate hydratase [K01689; EC 4.2.1.11]
pnp (MOC_1153): polyribonucleotide nucleotidyltransferase [K00962; EC 2.7.7.8]
MOC_4355: DEAD/DEAH box helicase domain-containing protein [K11927; EC 5.6.2.7]
rnr (MOC_4094): 3'-to-5' exoribonuclease RNase R [K12573; EC 3.1.13.1]
MOC_3904: DEAD/DEAH box helicase domain-containing protein [K05592; EC 5.6.2.7]
recQ (MOC_1350): ATP-dependent DNA helicase RecQ [K03654; EC 5.6.2.4]
rho (MOC_4940): Transcription termination factor Rho [K03628]
MOC_2433: Beta-lactamase domain-containing protein [K12574; EC 3.1.-.-]
dnaK (MOC_4474): Chaperone protein DnaK [K04043]
groL (MOC_4715): Heat shock protein 60 family chaperone GroEL [K04077; EC 5.6.1.7]
MOC_0690: Heat shock protein 60 family chaperone GroEL [K04077; EC 5.6.1.7]
hfq (MOC_1871): RNA chaperone Hfq [K03666]
ppk1 (MOC_0651): polyphosphate kinase [K00937; EC 2.7.4.1]
MOC_5546: polyphosphate kinase [K22468; EC 2.7.4.34]
ppk2 (MOC_3791): polyphosphate kinase [K22468; EC 2.7.4.34]
MOC_0764: Polynucleotide adenylyltransferase region [K00970; EC 2.7.7.19]
